Pathway: Xylene degradation - Candidatus Filomicrobium marinum Y
KEGG pathway fiy00622
Organism: Candidatus Filomicrobium marinum Y (Prokaryotes > Bacteria > Alphaproteobacteria > Filomicrobium)
Genes are placed on KEGG's reference pathway by orthology. The organism may not use every step.
Class: Metabolism > Xenobiotics biodegradation and metabolism

## Reactions
* 4-Methylcatechol => 2-Hydroxy-5-methyl-cis,cis-muconic semialdehyde. 4-Methylcatechol + Oxygen <=> 2-Hydroxy-5-methyl-cis,cis-muconic semialdehyde (R05295, EC 1.13.11.2). Catalysed by catechol 2,3-dioxygenase: BN1229_v1_4045.
* 2,3-Dihydroxytoluene => 2-Hydroxy-6-keto-2,4-heptadienoate. 2,3-Dihydroxytoluene + Oxygen <=> 2-Hydroxy-6-keto-2,4-heptadienoate (R04089, EC 1.13.11.2). Catalysed by catechol 2,3-dioxygenase: BN1229_v1_4045.

## Compounds on the reference map, across all species
Pyruvate; Acetyl-CoA; Acetaldehyde; Propanoyl-CoA; Propanal; 2-Hydroxy-2,4-pentadienoate; Toluate; 2,3-Dihydroxytoluene; 4-Hydroxy-2-oxopentanoate; 2-Hydroxy-6-keto-2,4-heptadienoate; p-Cymene; p-Cumic alcohol; 4-Isopropylbenzaldehyde; p-Cumate; cis-2,3-Dihydroxy-2,3-dihydro-p-cumate; 2,3-Dihydroxy-p-cumate; 2-Hydroxy-3-carboxy-6-oxo-7-methylocta-2,4-dienoate; 2-Hydroxy-6-oxo-7-methylocta-2,4-dienoate; 1,6-Dihydroxy-5-methylcyclohexa-2,4-dienecarboxylate; cis-1,2-Dihydroxy-4-methylcyclohexa-3,5-diene-1-carboxylate; 4-Methylcatechol; 1,2-Dihydroxy-6-methylcyclohexa-3,5-dienecarboxylate; p-Xylene; 4-Methylbenzyl alcohol; p-Tolualdehyde; 2-Hydroxy-5-methyl-cis,cis-muconic semialdehyde; 4-Hydroxy-2-oxohexanoic acid; m-Xylene; 3-Methylbenzaldehyde; m-Methylbenzoate; o-Xylene; 2-Methylbenzyl alcohol; 2-Methylbenzaldehyde; o-Toluate; 3-Methylbenzyl alcohol; 2-Hydroxy-5-methyl-cis,cis-muconate; 2-Oxo-5-methyl-cis-muconate; 2-Hydroxy-cis-hex-2,4-dienoate

## Related pathways
* Glycolysis / Gluconeogenesis; Citrate cycle (TCA cycle); Toluene degradation; Propanoate metabolism
